# Ribosome - Zalophus californianus (California sea lion)
KEGG pathway zca03010
Organism: Zalophus californianus (California sea lion) (Eukaryotes > Animals > Mammals > Carnivora)
Derived from the reference map by orthology, which does not show that the pathway is active here.
Class: Genetic Information Processing > Translation

Genes
- 113910582: large subunit 5S ribosomal RNA [K01981]
- 113918970: large subunit 5S ribosomal RNA [K01981]
- 113923948: large subunit 5S ribosomal RNA [K01981]
- MRPL1 (113924747): large subunit ribosomal protein L1 [K02863]
- MRPL10 (113939583): large subunit ribosomal protein L10 [K02864]
- 113935443: 60S ribosomal protein L10a-like [K02865]
- 113938062: 60S ribosomal protein L10a-like [K02865]
- 113935274: 60S ribosomal protein L10-like [K02866]
- 113936855: 60S ribosomal protein L10-like [K02866]
- MRPL11 (113914604): large subunit ribosomal protein L11 [K02867]
- 113920307: large subunit ribosomal protein L11 [K02867]
- RPL11 (113913859): large subunit ribosomal protein L11e [K02868]
- 113931948: large subunit ribosomal protein L11e [K02868]
- 113909811: 60S ribosomal protein L12-like [K02870]
- 113918330: 60S ribosomal protein L12-like [K02870]
- RPL12 (113933954): 60S ribosomal protein L12 [K02870]
- 113936172: 60S ribosomal protein L12-like [K02870]
- 118356113: 60S ribosomal protein L12-like [K02870]
- 118356827: 60S ribosomal protein L12-like [K02870]
- 118357299: 60S ribosomal protein L12-like [K02870]
- MRPL13 (113934212): large subunit ribosomal protein L13 [K02871]
- 113923616: 60S ribosomal protein L13a-like [K02872]
- RPL13 (113935356): large subunit ribosomal protein L13e [K02873]
- MRPL14 (113926909): large subunit ribosomal protein L14 [K02874]
- MRPL15 (113916822): large subunit ribosomal protein L15 [K02876]
- MRPL16 (113913936): large subunit ribosomal protein L16 [K02878]
- MRPL17 (113913780): large subunit ribosomal protein L17 [K02879]
- 113924211: 60S ribosomal protein L17-like [K02880]
- MRPL18 (113926665): large subunit ribosomal protein L18 [K02881]
- 113911908: large subunit ribosomal protein L18e [K02883]
- RPL18 (113935286): large subunit ribosomal protein L18e [K02883]
- MRPL19 (113938544): large subunit ribosomal protein L19 [K02884]
- 113935100: 60S ribosomal protein L19-like [K02885]
- MRPL2 (113927200): large subunit ribosomal protein L2 [K02886]
- MRPL21 (113914230): large subunit ribosomal protein L21 [K02888]
- 113908135: 60S ribosomal protein L21 [K02889]
- 113911456: 60S ribosomal protein L21-like [K02889]
- 113918269: 60S ribosomal protein L21-like [K02889]
- MRPL22 (113929722): large subunit ribosomal protein L22 [K02890]
- MRPL23 (113914399): large subunit ribosomal protein L23 [K02892]
- 113908771: 60S ribosomal protein L23a-like [K02893]
- RPL23A (113939330): 60S ribosomal protein L23a [K02893]
- RPL23 (113908017): large subunit ribosomal protein L23e [K02894]
- MRPL24 (113932114): large subunit ribosomal protein L24 [K02895]
- RSL24D1 (113909886): large subunit ribosomal protein L24e [K02896]
- RPL24 (113916212): large subunit ribosomal protein L24e [K02896]
- 113926769: large subunit ribosomal protein L24e [K02896]
- RPL26 (113907886): large subunit ribosomal protein L26e [K02898]
- 113927842: large subunit ribosomal protein L26e [K02898]
- RPL26L1 (113928510): large subunit ribosomal protein L26e [K02898]
- 113937525: large subunit ribosomal protein L26e [K02898]
- MRPL27 (113908251): large subunit ribosomal protein L27 [K02899]
- 113922808: 60S ribosomal protein L27a-like [K02900]
- 113924390: 60S ribosomal protein L27a-like [K02900]
- 118357017: 60S ribosomal protein L27a-like [K02900]
- 113912692: 60S ribosomal protein L27-like [K02901]
- MRPL28 (113932790): large subunit ribosomal protein L28 [K02902]
- 113930788: 60S ribosomal protein L29-like [K02905]
- MRPL3 (113918543): large subunit ribosomal protein L3 [K02906]
- MRPL30 (113937125): large subunit ribosomal protein L30 [K02907]
- 118356967: 60S ribosomal protein L30-like [K02908]
- 113920144: 60S ribosomal protein L31-like [K02910]
- 113927874: 60S ribosomal protein L31-like [K02910]
- 113938462: 60S ribosomal protein L31-like [K02910]
- 118357004: 60S ribosomal protein L31 [K02910]
- MRPL32 (113911124): large subunit ribosomal protein L32 [K02911]
- 113919739: large subunit ribosomal protein L32 [K02911]
- 118357058: 60S ribosomal protein L32 [K02912]
- 118357076: 60S ribosomal protein L32-like [K02912]
- 118357372: 60S ribosomal protein L32-like [K02912]
- 113929200: large subunit ribosomal protein L33 [K02913]
- MRPL33 (113938640): large subunit ribosomal protein L33 [K02913]
- MRPL34 (113916483): large subunit ribosomal protein L34 [K02914]
- 113929531: large subunit ribosomal protein L34 [K02914]
- RPL34 (113925304): 60S ribosomal protein L34 [K02915]
- 113920071: large subunit ribosomal protein L35 [K02916]
- MRPL35 (113937289): large subunit ribosomal protein L35 [K02916]
- 113914374: 60S ribosomal protein L35a-like [K02917]
- 113919372: 60S ribosomal protein L35a-like [K02917]
- 113933130: 60S ribosomal protein L35a-like [K02917]
- 113939298: 60S ribosomal protein L35a-like [K02917]
- 118357040: 60S ribosomal protein L35a-like [K02917]
- MRPL36 (113929238): large subunit ribosomal protein L36 [K02919]
- RPL36 (113917845): large subunit ribosomal protein L36e [K02920]
- 113933956: large subunit ribosomal protein L36e [K02920]
- 113919843: 60S ribosomal protein L37a-like [K02921]
- 113922020: 60S ribosomal protein L37a-like [K02921]
- 113911665: 60S ribosomal protein L37-like [K02922]
- RPL37 (113929941): 60S ribosomal protein L37 [K02922]
- 113933709: 60S ribosomal protein L37-like [K02922]
- 113937814: 60S ribosomal protein L37-like [K02922]
- 113918482: 60S ribosomal protein L38-like [K02923]
- 113923818: 60S ribosomal protein L38-like [K02923]
- 113931329: 60S ribosomal protein L38-like [K02923]
- 113908579: 60S ribosomal protein L39-like [K02924]
- 113919888: 60S ribosomal protein L39-like [K02924]
- 113925081: 60S ribosomal protein L39 [K02924]
- 113929702: 60S ribosomal protein L39-like [K02924]
- 113933536: 60S ribosomal protein L39-like [K02924]
- 118356459: 60S ribosomal protein L39 [K02924]
- RPL3 (113921484): large subunit ribosomal protein L3e [K02925]
- RPL3L (113932570): large subunit ribosomal protein L3e [K02925]
- MRPL4 (113917784): large subunit ribosomal protein L4 [K02926]
- 113909325: ubiquitin-60S ribosomal protein L40-like [K02927]
- 113909631: ubiquitin-60S ribosomal protein L40-like [K02927]
- UBA52 (113917744): ubiquitin-60S ribosomal protein L40 [K02927]
- 113923441: ubiquitin-60S ribosomal protein L40-like [K02927]
- 113926956: ubiquitin-60S ribosomal protein L40-like [K02927]
- 113929895: ubiquitin [K02927]
- 113931435: ubiquitin-60S ribosomal protein L40 [K02927]
- 118356282: ubiquitin-60S ribosomal protein L40 [K02927]
- 113913618: 60S ribosomal protein L36a-like [K02929]
- 118355990: 60S ribosomal protein L36a [K02929]
- RPL4 (113909967): large subunit ribosomal protein L4e [K02930]
- 113927567: large subunit ribosomal protein L4e [K02930]
- RPL6 (113912977): 60S ribosomal protein L6 [K02934]
- MRPL12 (113939769): large subunit ribosomal protein L7/L12 [K02935]
- 113925308: LOW QUALITY PROTEIN: 60S ribosomal protein L7a-like [K02936]
- 113928507: large subunit ribosomal protein L8e [K02938]
- RPL8 (113938449): large subunit ribosomal protein L8e [K02938]
- MRPL9 (113935255): large subunit ribosomal protein L9 [K02939]
- RPLP0 (113913321): large subunit ribosomal protein LP0 [K02941]
- 113926984: large subunit ribosomal protein LP0 [K02941]
- RPLP2 (113914409): large subunit ribosomal protein LP2 [K02943]
- MRPS10 (113927714): small subunit ribosomal protein S10 [K02946]
- MRPS11 (113910522): small subunit ribosomal protein S11 [K02948]
- 113929175: 40S ribosomal protein S11-like [K02949]
- RPS11 (113936568): 40S ribosomal protein S11 [K02949]
- MRPS12 (113936384): small subunit ribosomal protein S12 [K02950]
- 113909984: 40S ribosomal protein S12-like [K02951]
- RPS13 (113915417): small subunit ribosomal protein S13e [K02953]
- 113922538: 40S ribosomal protein S14-like [K02955]
- RPS14 (113929053): 40S ribosomal protein S14 [K02955]
- 118356720: 40S ribosomal protein S14 [K02955]
- 113919371: 40S ribosomal protein S15a-like [K02957]
- 113920963: 40S ribosomal protein S15a-like [K02957]
- 113925746: 40S ribosomal protein S15a [K02957]
- 113929232: 40S ribosomal protein S15a-like [K02957]
- 113929669: 40S ribosomal protein S15a-like [K02957]
- 113929821: 40S ribosomal protein S15a-like [K02957]
- 118356154: 40S ribosomal protein S15a-like [K02957]
- RPS15 (113916155): small subunit ribosomal protein S15e [K02958]
- MRPS16 (113921343): small subunit ribosomal protein S16 [K02959]
- RPS16 (113936192): small subunit ribosomal protein S16e [K02960]
- 113914868: small subunit ribosomal protein S17 [K02961]
- MRPS17 (118355918): small subunit ribosomal protein S17 [K02961]
- 113928971: 40S ribosomal protein S17-like [K02962]
- MRPS18C (113924275): small subunit ribosomal protein S18 [K02963]
- MRPS18A (113926493): small subunit ribosomal protein S18 [K02963]
- 113935697: small subunit ribosomal protein S18 [K02963]
- 113930950: 40S ribosomal protein S18-like [K02964]
- 113923347: small subunit ribosomal protein S19e [K02966]
- RPS19 (113936112): small subunit ribosomal protein S19e [K02966]
- MRPS2 (113934622): small subunit ribosomal protein S2 [K02967]
- 113916013: 40S ribosomal protein S20-like [K02969]
- 113922277: 40S ribosomal protein S20-like [K02969]
- 113924710: 40S ribosomal protein S20-like [K02969]
- 113933026: 40S ribosomal protein S20-like [K02969]
- 113908328: 40S ribosomal protein S23-like [K02973]
- 113915340: 40S ribosomal protein S23-like [K02973]
- 113919534: 40S ribosomal protein S24-like [K02974]
- 113925868: 40S ribosomal protein S24-like [K02974]
- 113925869: 40S ribosomal protein S24-like [K02974]
- 118356734: 40S ribosomal protein S24-like [K02974]
- 118357016: 40S ribosomal protein S24 [K02974]
- 113919708: ubiquitin-40S ribosomal protein S27a-like [K02977]
- 113929881: ubiquitin-40S ribosomal protein S27a-like [K02977]
- 113930621: ubiquitin-40S ribosomal protein S27a [K02977]
- 113933691: ubiquitin-40S ribosomal protein S27a-like [K02977]
- RPS27A (113937178): ubiquitin-40S ribosomal protein S27a [K02977]
- 113914559: 40S ribosomal protein S27-like [K02978]
- 113925414: 40S ribosomal protein S27-like [K02978]
- 113932888: 40S ribosomal protein S27 [K02978]
- RPS28 (113917599): small subunit ribosomal protein S28e [K02979]
- 113939681: small subunit ribosomal protein S28e [K02979]
- 113909067: 40S ribosomal protein S29-like [K02980]
- 113918351: 40S ribosomal protein S29 [K02980]
- 113924911: 40S ribosomal protein S29-like [K02980]
- 113929657: 40S ribosomal protein S29-like [K02980]
- 113914310: 40S ribosomal protein S2-like [K02981]
- 113921856: 40S ribosomal protein S2-like [K02981]
- 113927024: 40S ribosomal protein S2-like [K02981]
- 113927115: 40S ribosomal protein S2-like isoform X1 [K02981]
- RPS2 (113933000): 40S ribosomal protein S2 [K02981]
- FAU (113914147): ubiquitin-like protein fubi and ribosomal protein S30 [K02983]
- 113939811: LOW QUALITY PROTEIN: putative ubiquitin-like protein FUBI-like protein ENSP00000310146 [K02983]
- 113911637: 40S ribosomal protein S3a-like [K02984]
- 113920562: 40S ribosomal protein S3a-like [K02984]
- 113921004: 40S ribosomal protein S3a-like [K02984]
- RPS3 (113913989): small subunit ribosomal protein S3e [K02985]
- 113929351: 40S ribosomal protein S4-like [K02987]
- MRPS5 (113938138): small subunit ribosomal protein S5 [K02988]
- MRPS6 (113917492): small subunit ribosomal protein S6 [K02990]
- 113909774: small subunit ribosomal protein S6e [K02991]
- 113911311: small subunit ribosomal protein S6e [K02991]
- 113914023: small subunit ribosomal protein S6e [K02991]
- 113916460: small subunit ribosomal protein S6e [K02991]
- 113916503: small subunit ribosomal protein S6e [K02991]
- 113917183: small subunit ribosomal protein S6e [K02991]
- 113917416: small subunit ribosomal protein S6e [K02991]
- 113917926: small subunit ribosomal protein S6e [K02991]
- 113920330: small subunit ribosomal protein S6e [K02991]
- 113920550: small subunit ribosomal protein S6e [K02991]
- 113922601: small subunit ribosomal protein S6e [K02991]
- 113924570: small subunit ribosomal protein S6e [K02991]
- 113933246: small subunit ribosomal protein S6e [K02991]
- RPS6 (113934983): 40S ribosomal protein S6 [K02991]
- 118355992: small subunit ribosomal protein S6e [K02991]
- 118356097: small subunit ribosomal protein S6e [K02991]
- 118356150: small subunit ribosomal protein S6e [K02991]
- 118356200: small subunit ribosomal protein S6e [K02991]
- 118356242: small subunit ribosomal protein S6e [K02991]
- 118357090: small subunit ribosomal protein S6e [K02991]
- 118357326: small subunit ribosomal protein S6e [K02991]
- MRPS7 (113907868): small subunit ribosomal protein S7 [K02992]
- 113919557: small subunit ribosomal protein S7 [K02992]
- RPS8 (113927624): 40S ribosomal protein S8 [K02995]
- MRPS9 (113937394): small subunit ribosomal protein S9 [K02996]
- RPS9 (113935881): small subunit ribosomal protein S9e [K02997]
- 113922180: 40S ribosomal protein SA-like [K02998]
- 113930800: 40S ribosomal protein SA-like [K02998]
- RACK1 (113929373): guanine nucleotide-binding protein subunit beta-2-like 1 protein [K14753]
- 113939218: guanine nucleotide-binding protein subunit beta-2-like 1 protein [K14753]
- MRPL58 (113908033): peptidyl-tRNA hydrolase ICT1, mitochondrial isoform X1 [K15033; EC 3.1.1.29]
- MRPS18B (113926647): small subunit ribosomal protein S18b, mitochondrial [K16174]
- AURKAIP1 (113935739): aurora kinase A-interacting protein (small subunit ribosomal protein S38) [K16830]
- MRPS22 (113916630): small subunit ribosomal protein S22 [K17401]
- MRPS23 (113939454): small subunit ribosomal protein S23 [K17402]
- MRPS24 (113911827): small subunit ribosomal protein S24 [K17403]
- MRPS25 (113918952): small subunit ribosomal protein S25 [K17404]
- MRPS26 (113937699): small subunit ribosomal protein S26 [K17405]
- MRPS27 (113928674): small subunit ribosomal protein S27 [K17406]
- MRPS28 (113912598): small subunit ribosomal protein S28 [K17407]
- DAP3 (113931957): small subunit ribosomal protein S29 [K17408]
- 113925695: small subunit ribosomal protein S30 [K17409]
- MRPS30 (113928479): small subunit ribosomal protein S30 [K17409]
- MRPS31 (113920816): small subunit ribosomal protein S31 [K17410]
- MRPS34 (113933417): small subunit ribosomal protein S34 [K17412]
- MRPS35 (113923065): small subunit ribosomal protein S35 [K17413]
- 113910971: 28S ribosomal protein S36, mitochondrial-like [K17414]
- 113936116: 28S ribosomal protein S36, mitochondrial-like [K17414]
- 113937309: 28S ribosomal protein S36, mitochondrial [K17414]
- MRPL37 (113927628): large subunit ribosomal protein L37 [K17418]
- MRPL38 (113908219): large subunit ribosomal protein L38 [K17419]
- MRPL39 (113918658): large subunit ribosomal protein L39 [K17420]
- MRPL43 (113923382): large subunit ribosomal protein L43 [K17424]
- 113930698: large subunit ribosomal protein L43 [K17424]
- MRPL44 (113920811): large subunit ribosomal protein L44 [K17425; EC 3.1.26.-]
- MRPL46 (113910409): large subunit ribosomal protein L46 [K17427]
- MRPL47 (113918152): large subunit ribosomal protein L47 [K17428]
- 113926461: 39S ribosomal protein L48, mitochondrial-like [K17429]
- 118356723: 39S ribosomal protein L48, mitochondrial isoform X1 [K17429]
- MRPL49 (113914146): large subunit ribosomal protein L49 [K17430]
- 113922907: large subunit ribosomal protein L50 [K17431]
- MRPL50 (113934723): large subunit ribosomal protein L50 [K17431]
- 113921445: large subunit ribosomal protein L51 [K17432]
- MRPL51 (113922676): large subunit ribosomal protein L51 [K17432]
- MRPL52 (113909397): large subunit ribosomal protein L52 [K17433]
- MRPL54 (113917154): large subunit ribosomal protein L54 [K17435]
- MRPL55 (113938903): large subunit ribosomal protein L55 [K17436]
- PTCD3 (113937288): pentatricopeptide repeat domain-containing protein 3 (small subunit ribosomal protein S39) [K17659]
- 12S rRNA (4355786): mitochondrial 12S ribosomal RNA [K26191]
- 16S rRNA (4355787): mitochondrial 16S ribosomal RNA [K26192]
